Gut microbiome atlas model msp_0614: Reactions with no subsystem (part 1 of 3)
Organism: unclassified Muribaculaceae (metagenomic species pangenome msp_0614)
494 reactions.

reaction | equation | compartment | EC | gene rule | PMID
Raffinose:raffinose alpha-D-galactosyltransferase | 2 Melitose <-> Sucrose + 1F-alpha-D-Galactosylraffinose | cytosol | 2.4.1.166 | - | -
Triphosphate phosphohydrolase | Phosphate + PPi -> H2O + Triphosphate | cytosol | 3.6.1.25, 3.6.1.1 | - | -
adenylate kinase (Inorganic triphosphate) | AMP + H+ + Triphosphate <-> ADP + PPi | cytosol | 2.7.4.3 | - | -
Adenosine 3',5'-bisphosphate 3'(2')-phosphohydrolase | H2O + Adenosine 3-5-bisphosphate -> Phosphate + AMP + H+ | cytosol | 3.1.3.7 | - | -
S-Adenosyl-L-homocysteine aminohydrolase | NH3 + S-Inosyl-L-homocysteine -> H2O + S-Adenosyl-homocysteine + H+ | cytosol | 3.5.4.28 | - | -
S-Adenosyl-L-methionine:uroporphyrin-III C-methyltransferase | 2 S-Adenosyl-L-methionine + 2 H+ + Uroporphyrin III <-> 2 S-Adenosyl-homocysteine + Sirohydrochlorin | cytosol | 2.1.1.107 | - | -
uroporphyrinogen methyltransferase | 2 S-Adenosyl-L-methionine + UroporphyrinogenIII <-> 2 S-Adenosyl-homocysteine + 4 H+ + Sirohydrochlorin | cytosol | 2.1.1.107 | - | -
sirohydrochlorin ferrochelatase | Fe2+ + Sirohydrochlorin <-> 2 H+ + Siroheme | cytosol | - | - | -
Biomass_Bacteria | 54.613 H2O + 59.98 ATP + 0.001787 NAD + 4.5e-05 NADH + 0.000335 NADPH + 0.000112 NADP + 0.000168 CoA + 0.01128 NH3 + 0.000223 FAD + 0.000223 Pyridoxal phosphate + 0.000223 S-Adenosyl-L-methionine + 0.000279 Acetyl-CoA + 0.2557 L-Glutamate + 0.000223 Heme + 0.003008 Mn2+ + 0.5953 Glycine + 0.003008 Zn2+ + 0.4991 L-Alanine + 0.2091 GTP + 0.3334 L-Lysine + 0.2342 L-Aspartate + 0.000223 GSH + 0.00376 Sulfate + 0.2874 L-Arginine + 0.1298 CTP + 0.2557 L-Glutamine + 0.2097 L-Serine + 0.000223 TPP + 0.003008 Cu2+ + 0.1493 L-Methionine + 0.1401 UTP + 0.004512 Ca2+ + 0.05523 L-Tryptophan + 0.18 L-Phenylalanine + 0.134 L-Tyrosine + 3.1e-05 Malonyl-CoA + 9.8e-05 Succinyl-CoA + 0.08899 L-Cysteine + 0.000223 Tetrahydrofolate + 0.004512 Cl- + 0.4378 L-Leucine + 0.02481 dATP + 0.03327 Putrescine + 0.0921 L-Histidine + 0.000223 5-10-Methylenetetrahydrofolate + 0.2148 L-Proline + 0.2342 L-Asparagine + 0.003008 Co2+ + 0.4119 L-Valine + 0.2465 L-Threonine + 0.000223 10-Formyltetrahydrofolate + 0.000223 Chorismate + 0.000223 Riboflavin + 0.02561 dGTP + 0.007519 Mg + 0.006744 Spermidine + 0.2823 L-Isoleucine + 0.000223 5-Methyltetrahydrofolate + 0.02561 dCTP + 0.02481 TTP + 0.000223 Siroheme + 5.5e-05 Bactoprenyl diphosphate + 0.006767 Fe2+ + 0.006767 fe3 + 0.001345 two linked disacharide tripeptide murein units (uncrosslinked, middle of chain) + 0.000605 two disacharide linked murein units, tripeptide crosslinked tetrapeptide (A2pm->D-ala) (middle of chain) + 0.005381 two linked disacharide tetrapeptide murein units (uncrosslinked, middle of chain) + 0.005448 two disacharide linked murein units, tetrapeptide corsslinked tetrapeptide (A2pm->D-ala) (middle of chain) + 0.000673 three disacharide linked murein units (tetrapeptide crosslinked tetrapeptide (A2pm->D-ala) & tetrapeptide corsslinked tetrapeptide (A2pm->D-ala)) (middle of chain) -> 59.81 ADP + 58.8062 Phosphate + 0.7498 PPi + 59.81 H+ + Biomass | cytosol | - | - | -
Acetyl-CoA:glycine C-acetyltransferase | CoA + 2-Amino-acetoacetate -> Acetyl-CoA + Glycine | cytosol | 2.3.1.29 | - | -
Acetyl-CoA:maltose O-acetyltransferase | Acetyl-CoA + Maltose -> CoA + Acetyl-maltose | cytosol | 2.3.1.79 | - | -
Acetyl-CoA:chloramphenicol O3-acetyltransferase | Acetyl-CoA + Chloramphenicol -> CoA + Chloramphenicol 3-acetate | cytosol | 2.3.1.28 | - | -
Acyl-CoA:beta-D-galactoside 6-acetyltransferase | Acetyl-CoA + beta-D-Galactoside -> CoA + 6-Acetyl-beta-D-galactoside | cytosol | 2.3.1.18 | - | -
D-glucose O-acetyltransferase | Acetyl-CoA + D-Glucose -> CoA + 6-Acetyl-D-glucose | cytosol | 2.3.1.79 | - | -
Spermidine acetyltransferase (N8) | Acetyl-CoA + Spermidine -> CoA + H+ + N8-Acetylspermidine | cytosol | 2.3.1.57 | - | -
Spermidine acetyltransferase (spermine) | 2 Acetyl-CoA + Spermine -> 2 CoA + 2 H+ + N1,N12-Diacetylspermine | cytosol | 2.3.1.57 | - | -
acetyl-CoA:phosphinothricin N-acetyltransferase | Acetyl-CoA + Phosphinothricin <-> CoA + N-Acetylphinothricin | cytosol | 2.3.1.183 | - | -
Glycodeoxycholate amidohydrolase | H2O + Glycodeoxycholate <-> Glycine + Deoxycholate | cytosol | 3.5.1.24 | - | -
glycine-cleavage complex (lipoamide), mitochondrial | Glycine + H+ + Lipoamide <-> CO2 + S-aminomethyldihydrolipoamide | cytosol | 1.4.4.2 | - | -
glycine-cleavage system (lipoamide) irreversible, mitochondrial | Tetrahydrofolate + S-aminomethyldihydrolipoamide <-> NH3 + 5-10-Methylenetetrahydrofolate + Dihydrolipoamide | cytosol | 2.1.2.10 | - | -
5-Methyltetrahyfrofolate:(acceptor) oxidoreductase | 5-10-Methylenetetrahydrofolate + FADH2 <-> FAD + 5-Methyltetrahydrofolate | cytosol | 1.5.1.20, 1.7.99.5 | - | -
TMDSf | 5-10-Methylenetetrahydrofolate + dUMP + FMNH2 <-> FMN + Tetrahydrofolate + dTMP | cytosol | 2.1.1.45 | - | -
PDH2 | CoA + Pyruvate + FMN + H+ -> CO2 + Acetyl-CoA + FMNH2 | cytosol | 1.2.7.1 | - | -
5,6,7,8-Tetrahydrofolate:NAD+ oxidoreductase | NAD + Tetrahydrofolate -> NADH + 3 H+ + Folate | cytosol | 1.5.1.3 | - | -
5,6,7,8-Tetrahydrofolate:NADP+ oxidoreductase | NADP + Tetrahydrofolate -> NADPH + 3 H+ + Folate | cytosol | 1.5.1.3 | - | -
Dihydrolipoamide:NAD+ oxidoreductase | NAD + Dihydrolipoamide <-> NADH + H+ + Lipoamide | cytosol | 1.8.1.4 | - | -
thiazole phosphate synthesis (xylulose 5-phosphate), yeast-specific | Glycine + H+ + L-Cysteine + D-Xylulose5-phosphate + O-Acetyl-L-homoserine -> 3 H2O + CO2 + NH3 + Pyruvate + Acetate + GABA + 4-Methyl-5--2-phosphoethyl-thiazole | cytosol | - | - | -
Cystathionine L-homocysteine-lyase (deaminating) | H2O + Cystathionine <-> NH3 + Pyruvate + Homocysteine | cytosol | 4.4.1.8 | - | -
2-Acetolactate pyruvate-lyase (carboxylating) | TPP + ALCTT <-> Pyruvate + 2-Hydroxyethyl-ThPP | cytosol | 2.2.1.6 | - | -
rxn05938 | CoA + Pyruvate + Oxidizedferredoxin -> CO2 + Acetyl-CoA + H+ + Reducedferredoxin | cytosol | 1.2.7.1 | - | -
Ferredoxin:NADP+ oxidoreductase | NADP + H+ + Reducedferredoxin <-> NADPH + Oxidizedferredoxin | cytosol | 1.18.1.2 | - | -
2-oxoglutarate synthase (rev) | CO2 + H+ + Succinyl-CoA + Reducedferredoxin <-> CoA + 2-Oxoglutarate + Oxidizedferredoxin | cytosol | 1.2.7.3 | - | -
4-Hydroxy-L-glutamate:2-oxoglutarate aminotransferase | 2-Oxoglutarate + 4-Hydroxy-L-glutamate <-> L-Glutamate + 4-Hydroxy-2-oxoglutarate | cytosol | 2.6.1.23, 2.6.1.1 | - | -
10-Formyltetrahydrofolate:L-glutamate ligase (ADP-forming) | ATP + L-Glutamate + 10-Formyltetrahydrofolate -> ADP + Phosphate + H+ + 10-Formyl-THF-L-glutamate | cytosol | 6.3.2.12, 6.3.2.17 | - | -
10-Formyltetrahydrofolyl L-glutamate:L-glutamate gamma-ligase | ATP + L-Glutamate + 10-Formyl-THF-L-glutamate -> ADP + Phosphate + H+ + 10-Formyl-THF-polyglutamate | cytosol | 6.3.2.17 | - | -
(5-Glutamyl)-peptide:amino-acid 5-glutamyltransferase | L-Glutamate + H+ + L-3-Cyanoalanine -> H2O + CO2 + gamma-Glutamyl-3-aminopropiononitrile | cytosol | 2.3.2.2 | - | -
(5-Glutamyl)-peptide:amino-acid 5-glutamyltransferase | H2O + R-S-Glutathione <-> L-Glutamate + R-S-Alanylglycine | cytosol | 2.3.2.2 | - | -
rxn11732 | NADH + 2-Oxoglutarate + H+ -> NAD + 2-Hydroxyglutarate | cytosol | 1.1.1.95 | - | -
2-oxobutanoate:ferredoxin 2-oxidoreductase (CoA-propionylating) | CoA + 2-Oxobutyrate + Oxidizedferredoxin <-> CO2 + H+ + Propionyl-CoA + Reducedferredoxin | cytosol | 1.2.7.1, 1.2.7.2 | - | -
3-(indol-3-yl)pyruvate:ferredoxin oxidoreductase | CO2 + H+ + S-2-(Indol-3-yl)acetyl-CoA + Reducedferredoxin -> CoA + Indolepyruvate + Oxidizedferredoxin | cytosol | 1.2.7.8 | - | -
4-oxalcitromalate aldolase | 4-oxalcitromalate <-> Pyruvate + Oxaloacetate | cytosol | 4.1.3.17 | - | -
rxn90005 | Pyruvate + TTP <-> Phosphoenolpyruvate + dTDP | cytosol | 2.7.1.40 | - | -
(S)-2-Aceto-2-hydroxybutanoate pyruvate-lyase (carboxylating) | 2-Oxobutyrate + 2-Hydroxyethyl-ThPP -> TPP + 2-Aceto-2-hydroxybutanoate | cytosol | 2.2.1.6 | - | -
D-xylulose-5-phosphate:thiamin diphosphate | TPP + D-Xylulose5-phosphate <-> Glyceraldehyde3-phosphate + 2-(1,2-Dihydroxyethyl)-TPP | cytosol | 2.2.1.1, 2.2.1.3 | - | -
D-Sedoheptulose-7-phosphate:thiamin diphosphate | TPP + Sedoheptulose7-phosphate <-> ribose-5-phosphate + 2-(1,2-Dihydroxyethyl)-TPP | cytosol | 2.2.1.1 | - | -
thiamin diphosphatase, extracellular | 2 H2O + TPP -> 2 Phosphate + 2 H+ + Thiamin | cytosol | 3.1.3.2 | - | -
Taurodeoxycholate amidohydrolase | H2O + Taurodeoxycholate <-> Taurine + Deoxycholate | cytosol | 3.5.1.24 | - | -
ATP:D-fructose 6-phosphotransferase | ATP + D-Fructose -> ADP + D-fructose-6-phosphate | cytosol | 2.7.1.1, 2.7.1.4 | - | -
Pyrophosphate:D-fructose-6-phosphate 1-phosphotransferase | PPi + D-fructose-6-phosphate -> Phosphate + H+ + D-fructose-1,6-bisphosphate | cytosol | 2.7.1.90 | - | -
CTP:D-fructose-6-phosphate 1-phosphotransferase | CTP + D-fructose-6-phosphate -> CDP + D-fructose-1,6-bisphosphate | cytosol | 2.7.1.11 | - | -
UTP:D-fructose-6-phosphate 1-phosphotransferase | UTP + D-fructose-6-phosphate -> UDP + D-fructose-1,6-bisphosphate | cytosol | 2.7.1.11 | - | -
ITP:D-fructose-6-phosphate 1-phosphotransferase | ITP + D-fructose-6-phosphate -> IDP + D-fructose-1,6-bisphosphate | cytosol | 2.7.1.11 | - | -
adentylate kinase (ITP) | AMP + ITP <-> ADP + IDP | cytosol | 2.7.4.3 | - | -
D-Glucose-6-phosphate ketol-isomerase | D-glucose-6-phosphate <-> D-fructose-6-phosphate | cytosol | 5.3.1.9 | - | -
D-Mannose-6-phosphate ketol-isomerase | D-mannose-6-phosphate <-> D-fructose-6-phosphate | cytosol | 5.3.1.8 | - | -
6-Phospho-beta-D-glucosyl-(1,4)-D-gluxose glucohydrolase | H2O + cellobiose 6-phoshate -> D-Glucose + D-glucose-6-phosphate | cytosol | 3.2.1.86 | - | -
Amylomaltase (maltohexaose) | Maltose + Maltohexaose <-> D-Glucose + Maltoheptaose | cytosol | 2.4.1.25 | - | -
Glucokinase | ATP + D-Glucose -> ADP + beta-D-Glucose 6-phosphate | cytosol | 2.7.1.2 | - | -
beta-glucosidase (methyl-alpha-D-glucoside) | H2O + alpha-Methyl-D-glucoside <-> D-Glucose + Methanol | cytosol | 3.2.1.21 | - | -
beta-glucosidase | H2O + beta-Methylglucoside <-> D-Glucose + Methanol | cytosol | 3.2.1.21 | - | -
Hydorogen-peroxide:hydrogen-peroxide oxidoreductase | H2O2 + Methanol -> 2 H2O + Formaldehyde | cytosol | 1.11.1.6, 1.11.1.7 | - | -
Protein-L-glutamate-O4-methyl-ester acylhydrolase | H2O + Protein glutamate methyl ester <-> H+ + Methanol + Protein glutamate | cytosol | 3.1.1.61 | - | -
S-Adenosyl-L-methionine:protein-L-glutamate O-methyltransferase | S-Adenosyl-L-methionine + Protein glutamate -> S-Adenosyl-homocysteine + Protein glutamate methyl ester | cytosol | 2.1.1.80 | - | -
1L-myo-Inositol-1-phosphate lyase (isomerizing) | Inositol 1-phosphate <-> D-glucose-6-phosphate | cytosol | 5.5.1.4 | - | -
Glycerophosphodiester glycerophosphohydrolase | H2O + Glycerophosphodiester -> Alcohol + Glycerol-3-phosphate | cytosol | 3.1.4.46 | - | -
thiol-containing-reductant:hydroperoxide oxidoreductase | H2O + Alcohol + R-S-S-R -> 2 RSH + ROOH | cytosol | 1.11.1.15 | - | -
thiol-containing-reductant:hydroperoxide oxidoreductase | 2 RSH + ROOH <-> H2O + ROH + R-S-S-R | cytosol | 1.11.1.15 | - | -
Phosphatidylglycerol synthase (n-C12:0) | Glycerol-3-phosphate + CDP-1,2-didodecanoylglycerol <-> CMP + Phosphatidylglycerophosphate didodecanoyl | cytosol | 2.7.8.5 | - | -
phosphatidylglycerol phosphate phosphatase (n-C14:0) | H2O + Phosphatidylglycerophosphate didodecanoyl -> Phosphate + H+ + Phosphatidylglycerol didodecanoyl | cytosol | 3.1.3.27 | - | -
Phospholipase A1 (phosphatidylglycerol, n-C12:0) (periplasm) | H2O + Phosphatidylglycerol didodecanoyl -> H+ + ddca + 2-Acyl-sn-glycero-3-phosphoglycerol dodecanoyl | cytosol | 3.1.1.32 | - | -
fatty-acid-CoA ligase (dodecanoate transport via vectoral Co-A coupling) | ATP + CoA + H+ + ddca -> PPi + AMP + Lauroyl-CoA | cytosol | 6.2.1.3 | - | -
Lysophospholipase L2 (2-acylglycerophosphoglycerol, n-C12:0) | H2O + 2-Acyl-sn-glycero-3-phosphoglycerol dodecanoyl -> H+ + ddca + Glycerophosphoglycerol | cytosol | 3.1.1.5 | - | -
Glycerophosphodiester phosphodiesterase (Glycerophosphoglycerol) | H2O + Glycerophosphoglycerol -> Glycerol-3-phosphate + Glycerol | cytosol | 3.1.4.46 | - | -
Phosphatidylglycerol synthase (n-C14:0) | Glycerol-3-phosphate + CDP-1,2-ditetradecanoylglycerol <-> CMP + Phosphatidylglycerophosphate ditetradecanoyl | cytosol | 2.7.8.5 | - | -
phosphatidylglycerol phosphate phosphatase (n-C14:0) | H2O + Phosphatidylglycerophosphate ditetradecanoyl -> Phosphate + H+ + Phosphatidylglycerol ditetradecanoyl | cytosol | 3.1.3.27 | - | -
Phospholipase A1 (phosphatidylglycerol, n-C14:0) (periplasm) | H2O + Phosphatidylglycerol ditetradecanoyl -> H+ + Myristic acid + 2-Acyl-sn-glycero-3-phosphoglycerol tetradecanoyl | cytosol | 3.1.1.32 | - | -
Lysophospholipase L2 (2-acylglycerophosphoglycerol, n-C14:0) | H2O + 2-Acyl-sn-glycero-3-phosphoglycerol tetradecanoyl -> H+ + Glycerophosphoglycerol + Myristic acid | cytosol | 3.1.1.5 | - | -
Phospholipase A2 (phosphatidylglycerol, n-C14:0) (periplasm) | H2O + Phosphatidylglycerol ditetradecanoyl -> H+ + Myristic acid + 1-Acyl-sn-glycero-3-phosphoglycerol tetradecanoyl | cytosol | 3.1.1.4 | - | -
Lysophospholipase L1 (2-acylglycerophosphoglycerol, n-C14:0) (periplasm) | H2O + 1-Acyl-sn-glycero-3-phosphoglycerol tetradecanoyl -> H+ + Glycerophosphoglycerol + Myristic acid | cytosol | 3.1.1.5 | - | -
Phosphatidylglycerol synthase (n-C14:1) | Glycerol-3-phosphate + CDP-1,2-ditetradec-7-enoylglycerol <-> CMP + Phosphatidylglycerophosphate ditetradec-7-enoyl | cytosol | 2.7.8.5 | - | -
phosphatidylglycerol phosphate phosphatase (n-C14:1) | H2O + Phosphatidylglycerophosphate ditetradec-7-enoyl -> Phosphate + H+ + Phosphatidylglycerol ditetradec-7-enoyl | cytosol | 3.1.3.27 | - | -
Phospholipase A1 (phosphatidylglycerol, n-C14:1) (periplasm) | H2O + Phosphatidylglycerol ditetradec-7-enoyl -> H+ + tetradecenoate + 2-Acyl-sn-glycero-3-phosphoglycerol tetradec-7-enoyl | cytosol | 3.1.1.32 | - | -
fatty-acid-CoA ligase (tetradecenoate transport via vectoral Co-A coupling) | ATP + CoA + H+ + tetradecenoate -> PPi + AMP + Tetradecenoyl-CoA | cytosol | 6.2.1.3 | - | -
Lysophospholipase L2 (2-acylglycerophosphoglycerol, n-C14:1) | H2O + 2-Acyl-sn-glycero-3-phosphoglycerol tetradec-7-enoyl -> H+ + Glycerophosphoglycerol + tetradecenoate | cytosol | 3.1.1.5 | - | -
Phospholipase A2 (phosphatidylglycerol, n-C14:1) (periplasm) | H2O + Phosphatidylglycerol ditetradec-7-enoyl -> H+ + tetradecenoate + 1-Acyl-sn-glycero-3-phosphoglycerol tetradec-7-enoyl | cytosol | 3.1.1.4 | - | -
Lysophospholipase L1 (2-acylglycerophosphoglycerol, n-C14:1) (periplasm) | H2O + 1-Acyl-sn-glycero-3-phosphoglycerol tetradec-7-enoyl -> H+ + Glycerophosphoglycerol + tetradecenoate | cytosol | 3.1.1.5 | - | -
Phosphatidylglycerol synthase (n-C16:0) | Glycerol-3-phosphate + CDP-1,2-dihexadecanoylglycerol -> CMP + Phosphatidylglycerophosphate dihexadecanoyl | cytosol | 2.7.8.5 | - | -
phosphatidylglycerol phosphate phosphatase (n-C16:0) | H2O + Phosphatidylglycerophosphate dihexadecanoyl -> Phosphate + H+ + Phosphatidylglycerol dihexadecanoyl | cytosol | 3.1.3.27 | - | -
Phospholipase A1 (phosphatidylglycerol, n-C16:0) (periplasm) | H2O + Phosphatidylglycerol dihexadecanoyl -> H+ + Palmitate + 2-Acyl-sn-glycero-3-phosphoglycerol hexadecanoyl | cytosol | 3.1.1.32 | - | -
Lysophospholipase L2 (2-acylglycerophosphoglycerol, n-C16:0) | H2O + 2-Acyl-sn-glycero-3-phosphoglycerol hexadecanoyl -> H+ + Palmitate + Glycerophosphoglycerol | cytosol | 3.1.1.5 | - | -
Phospholipase A2 (phosphatidylglycerol, n-C16:0) (periplasm) | H2O + Phosphatidylglycerol dihexadecanoyl -> H+ + Palmitate + 1-Acyl-sn-glycero-3-phosphoglycerol hexadecanoyl | cytosol | 3.1.1.4 | - | -
Lysophospholipase L1 (2-acylglycerophosphoglycerol, n-C16:0) (periplasm) | H2O + 1-Acyl-sn-glycero-3-phosphoglycerol hexadecanoyl -> H+ + Palmitate + Glycerophosphoglycerol | cytosol | 3.1.1.5 | - | -
Phosphatidylglycerol synthase (n-C16:1) | Glycerol-3-phosphate + CDP-1,2-dihexadec-9-enoylglycerol <-> CMP + Phosphatidylglycerophosphate dihexadec-9-enoyl | cytosol | 2.7.8.5 | - | -
phosphatidylglycerol phosphate phosphatase (n-C16:1) | H2O + Phosphatidylglycerophosphate dihexadec-9-enoyl -> Phosphate + H+ + Phosphatidylglycerol dihexadec-9-enoyl | cytosol | 3.1.3.27 | - | -
Phospholipase A1 (phosphatidylglycerol, n-C16:1) (periplasm) | H2O + Phosphatidylglycerol dihexadec-9-enoyl -> H+ + hexadecenoate + 2-Acyl-sn-glycero-3-phosphoglycerol hexadec-9-enoyl | cytosol | 3.1.1.32 | - | -
fatty-acid-CoA ligase (hexadecenoate transport via vectoral Co-A coupling) | ATP + CoA + H+ + hexadecenoate -> PPi + AMP + Hexadecenoyl-CoA | cytosol | 6.2.1.3 | - | -
Lysophospholipase L2 (2-acylglycerophosphoglycerol, n-C16:1) | H2O + 2-Acyl-sn-glycero-3-phosphoglycerol hexadec-9-enoyl -> H+ + Glycerophosphoglycerol + hexadecenoate | cytosol | 3.1.1.5 | - | -
Phospholipase A2 (phosphatidylglycerol, n-C16:1) (periplasm) | H2O + Phosphatidylglycerol dihexadec-9-enoyl -> H+ + hexadecenoate + 1-Acyl-sn-glycero-3-phosphoglycerol hexadec-9-enoyl | cytosol | 3.1.1.4 | - | -
Lysophospholipase L1 (2-acylglycerophosphoglycerol, n-C16:1) (periplasm) | H2O + 1-Acyl-sn-glycero-3-phosphoglycerol hexadec-9-enoyl -> H+ + Glycerophosphoglycerol + hexadecenoate | cytosol | 3.1.1.5 | - | -
Phosphatidylglycerol synthase (n-C18:0) | Glycerol-3-phosphate + CDP-1,2-dioctadecanoylglycerol <-> CMP + Phosphatidylglycerophosphate dioctadecanoyl | cytosol | 2.7.8.5 | - | -
phosphatidylglycerol phosphate phosphatase (n-C18:0) | H2O + Phosphatidylglycerophosphate dioctadecanoyl -> Phosphate + H+ + Phosphatidylglycerol dioctadecanoyl | cytosol | 3.1.3.27 | - | -
Phospholipase A1 (phosphatidylglycerol, n-C18:0) (periplasm) | H2O + Phosphatidylglycerol dioctadecanoyl -> H+ + ocdca + 2-Acyl-sn-glycero-3-phosphoglycerol octadecanoyl | cytosol | 3.1.1.32 | - | -
fatty-acid-CoA ligase (octadecanoate transport via vectoral Co-A coupling) | ATP + CoA + H+ + ocdca -> PPi + AMP + strcoa | cytosol | 6.2.1.3 | - | -
stearoyl-1-acylglycerol-3-phosphate O-acyltransferase | strcoa + 1-octadecanoyl-sn-glycerol 3-phosphate -> CoA + 1,2-dioctadecanoyl-sn-glycerol 3-phosphate | cytosol | 2.3.1.51 | - | -
CDP-diacylglycerol synthetase (n-C18:0) | CTP + 1,2-dioctadecanoyl-sn-glycerol 3-phosphate <-> PPi + CDP-1,2-dioctadecanoylglycerol | cytosol | 2.7.7.41 | - | -
Phosphatidylserine syntase (n-C18:0) | L-Serine + CDP-1,2-dioctadecanoylglycerol -> CMP + H+ + phosphatidylserine dioctadecanoyl | cytosol | 2.7.8.8 | - | -
Phosphatidylserine decarboxylase (n-C18:0) | 2 H+ + phosphatidylserine dioctadecanoyl <-> CO2 + phosphatidylethanolamine dioctadecanoyl | cytosol | 4.1.1.65 | - | -
Phospholipase A1 (phosphatidylethanolamine, n-C18:0) (periplasm) | H2O + phosphatidylethanolamine dioctadecanoyl -> H+ + ocdca + 2-Acyl-sn-glycero-3-phosphoethanolamine (n-C18:0) | cytosol | 3.1.1.32 | - | -
Phospholipase A2 (phosphatidylethanolamine, n-C18:0) (periplasm) | H2O + phosphatidylethanolamine dioctadecanoyl <-> 3 H+ + ocdca + L-2-Lysophosphatidylethanolamine | cytosol | 3.1.1.4 | - | -
Lysophospholipase L1 (2-acylglycerophosphoethanolamine, n-C18:0) (periplasm) | H2O + H+ + L-2-Lysophosphatidylethanolamine -> Glycerophosphoethanolamine + ocdca | cytosol | 3.1.1.5 | - | -
Lysophospholipase L1 (2-acylglycerophosphoethanolamine, n-C18:1) (periplasm) | H2O + L-2-Lysophosphatidylethanolamine -> H+ + Glycerophosphoethanolamine + octadecenoate | cytosol | 3.1.1.5 | - | -
fatty-acid-CoA ligase (octadecenoate transport via vectoral Co-A coupling) | ATP + CoA + H+ + octadecenoate -> PPi + AMP + Octadecenoyl-CoA | cytosol | 6.2.1.3 | - | -
Lysophospholipase L2 (2-acylglycerophosphoethanolamine, n-C18:0) | H2O + 2-Acyl-sn-glycero-3-phosphoethanolamine (n-C18:0) -> H+ + Glycerophosphoethanolamine + ocdca | cytosol | 3.1.1.5 | - | -
Phospholipase A1 (phosphatidate, n-C18:0) (periplasm) | H2O + 1,2-dioctadecanoyl-sn-glycerol 3-phosphate -> H+ + ocdca + 2-octadecanoyl-sn-glycerol 3-phosphate | cytosol | 3.1.1.32 | - | -
Lysophospholipase L2 (2-acylglycerophosphotidate, n-C18:0) | H2O + 2-octadecanoyl-sn-glycerol 3-phosphate -> H+ + Glycerol-3-phosphate + ocdca | cytosol | 3.1.1.5 | - | -
Phosphatidylglycerol synthase (n-C18:1) | Glycerol-3-phosphate + CDP-1,2-dioctadec-11-enoylglycerol <-> CMP + Phosphatidylglycerophosphate dioctadec-11-enoyl | cytosol | 2.7.8.5 | - | -
phosphatidylglycerol phosphate phosphatase (n-C18:1) | H2O + Phosphatidylglycerophosphate dioctadec-11-enoyl -> Phosphate + H+ + Phosphatidylglycerol dioctadec-11-enoyl | cytosol | 3.1.3.27 | - | -
Phospholipase A1 (phosphatidylglycerol, n-C18:1) (periplasm) | H2O + Phosphatidylglycerol dioctadec-11-enoyl -> H+ + octadecenoate + 2-Acyl-sn-glycero-3-phosphoglycerol octadec-11-enoyl | cytosol | 3.1.1.32 | - | -
Lysophospholipase L2 (2-acylglycerophosphoglycerol, n-C18:1) | H2O + 2-Acyl-sn-glycero-3-phosphoglycerol octadec-11-enoyl -> H+ + Glycerophosphoglycerol + octadecenoate | cytosol | 3.1.1.5 | - | -
Phospholipase A2 (phosphatidylglycerol, n-C18:1) (periplasm) | H2O + Phosphatidylglycerol dioctadec-11-enoyl -> H+ + octadecenoate + 1-Acyl-sn-glycero-3-phosphoglycerol octadec-11-enoyl | cytosol | 3.1.1.4 | - | -
Lysophospholipase L1 (2-acylglycerophosphoglycerol, n-C18:1) (periplasm) | H2O + 1-Acyl-sn-glycero-3-phosphoglycerol octadec-11-enoyl -> H+ + Glycerophosphoglycerol + octadecenoate | cytosol | 3.1.1.5 | - | -
isoheptadecanoyl-CDPdiacylglycerol:sn-glycerol-3-phosphate 3-phosphatidyltransferase | Glycerol-3-phosphate + CDP-1,2-diisoheptadecanoylglycerol -> CMP + Diisoheptadecanoylphosphatidylglycerophosphate | cytosol | 2.7.8.5 | - | -
isoheptadecanoyl-Phosphatidylglycerophosphate phosphohydrolase | H2O + Diisoheptadecanoylphosphatidylglycerophosphate -> Phosphate + H+ + Diisoheptadecanoylphosphatidylglycerol | cytosol | 3.1.3.27 | - | -
anteisoheptadecanoyl-CDPdiacylglycerol:sn-glycerol-3-phosphate 3-phosphatidyltransferase | Glycerol-3-phosphate + CDP-1,2-dianteisoheptadecanoylglycerol -> CMP + Dianteisoheptadecanoylphosphatidylglycerophosphate | cytosol | 2.7.8.5 | - | -
anteisoheptadecanoyl-Phosphatidylglycerophosphate phosphohydrolase | H2O + Dianteisoheptadecanoylphosphatidylglycerophosphate -> Phosphate + H+ + Dianteisoheptadecanoylphosphatidylglycerol | cytosol | 3.1.3.27 | - | -
isotetradecanoyl-CDPdiacylglycerol:sn-glycerol-3-phosphate 3-phosphatidyltransferase | Glycerol-3-phosphate + CDP-1,2-diisotetradecanoylglycerol -> CMP + Diisotetradecanoylphosphatidylglycerophosphate | cytosol | 2.7.8.5 | - | -
isotetradecanoyl-Phosphatidylglycerophosphate phosphohydrolase | H2O + Diisotetradecanoylphosphatidylglycerophosphate -> Phosphate + H+ + Diisotetradecanoylphosphatidylglycerol | cytosol | 3.1.3.27 | - | -
isopentadecanoyl-CDPdiacylglycerol:sn-glycerol-3-phosphate 3-phosphatidyltransferase | Glycerol-3-phosphate + CDP-1,2-diisopentadecanoylglycerol -> CMP + Diisopentadecanoylphosphatidylglycerophosphate | cytosol | 2.7.8.5 | - | -
isopentadecanoyl-Phosphatidylglycerophosphate phosphohydrolase | H2O + Diisopentadecanoylphosphatidylglycerophosphate -> Phosphate + H+ + Diisopentadecanoylphosphatidylglycerol | cytosol | 3.1.3.27 | - | -
anteisopentadecanoyl-CDPdiacylglycerol:sn-glycerol-3-phosphate 3-phosphatidyltransferase | Glycerol-3-phosphate + CDP-1,2-dianteisopentadecanoylglycerol -> CMP + Dianteisopentadecanoylphosphatidylglycerophosphate | cytosol | 2.7.8.5 | - | -
anteisopentadecanoyl-Phosphatidylglycerophosphate phosphohydrolase | H2O + Dianteisopentadecanoylphosphatidylglycerophosphate -> Phosphate + H+ + Dianteisopentadecanoylphosphatidylglycerol | cytosol | 3.1.3.27 | - | -
isohexadecanoyl-CDPdiacylglycerol:sn-glycerol-3-phosphate 3-phosphatidyltransferase | Glycerol-3-phosphate + CDP-1,2-diisohexadecanoylglycerol -> CMP + Diisohexadecanoylphosphatidylglycerophosphate | cytosol | 2.7.8.5 | - | -
isohexadecanoyl-Phosphatidylglycerophosphate phosphohydrolase | H2O + Diisohexadecanoylphosphatidylglycerophosphate -> Phosphate + H+ + Diisohexadecanoylphosphatidylglycerol | cytosol | 3.1.3.27 | - | -
Phospholipase A2 (phosphatidate, n-C18:0) (periplasm) | H2O + 1,2-dioctadecanoyl-sn-glycerol 3-phosphate -> H+ + ocdca + 1-octadecanoyl-sn-glycerol 3-phosphate | cytosol | 3.1.1.4 | - | -
1-octadecanoyl-sn-glycerol 3-phosphate O-acyltransferase (n-C18:0) | Octadecanoyl-ACP + 1-octadecanoyl-sn-glycerol 3-phosphate -> ACP + 1,2-dioctadecanoyl-sn-glycerol 3-phosphate | cytosol | 2.3.1.51 | - | -
1-tetradec-7-enoyl-sn-glycerol 3-phosphate O-acyltransferase (n-C14:1) | Tetradecenoyl-ACP + 1-tetradec-7-enoyl-sn-glycerol 3-phosphate <-> ACP + 1,2-ditetradec-7-enoyl-sn-glycerol 3-phosphate | cytosol | 2.3.1.51 | - | -
1-octadec-7-enoyl-sn-glycerol 3-phosphate O-acyltransferase (n-C18:1) | Octadecenoyl-ACP + 1-octadec-11-enoyl-sn-glycerol 3-phosphate <-> ACP + 1,2-dioctadec-11-enoyl-sn-glycerol 3-phosphate | cytosol | 2.3.1.51 | - | -
CDP-diacylglycerol synthetase (n-C18:1) | CTP + 1,2-dioctadec-11-enoyl-sn-glycerol 3-phosphate <-> PPi + CDP-1,2-dioctadec-11-enoylglycerol | cytosol | 2.7.7.41 | - | -
Phosphatidylserine syntase (n-C18:1) | L-Serine + CDP-1,2-dioctadec-11-enoylglycerol -> CMP + H+ + phosphatidylserine dioctadec-11-enoyl | cytosol | 2.7.8.8 | - | -
Phosphatidylserine decarboxylase (n-C18:1) | 2 H+ + phosphatidylserine dioctadec-11-enoyl <-> CO2 + phosphatidylethanolamine dioctadec-11-enoyl | cytosol | 4.1.1.65 | - | -
Phospholipase A1 (phosphatidylethanolamine, n-C18:1) (periplasm) | H2O + phosphatidylethanolamine dioctadec-11-enoyl -> H+ + octadecenoate + 2-Acyl-sn-glycero-3-phosphoethanolamine octadec-11-enoyl | cytosol | 3.1.1.32 | - | -
Lysophospholipase L2 (2-acylglycerophosphoethanolamine, n-C18:1) | H2O + 2-Acyl-sn-glycero-3-phosphoethanolamine octadec-11-enoyl -> H+ + Glycerophosphoethanolamine + octadecenoate | cytosol | 3.1.1.5 | - | -
Phospholipase A2 (phosphatidylethanolamine, n-C18:1) (periplasm) | H2O + phosphatidylethanolamine dioctadec-11-enoyl -> H+ + L-2-Lysophosphatidylethanolamine + octadecenoate | cytosol | 3.1.1.4 | - | -
Phospholipase A1 (phosphatidate, n-C18:1) (periplasm) | H2O + 1,2-dioctadec-11-enoyl-sn-glycerol 3-phosphate -> H+ + octadecenoate + 2-octadec-11-enoyl-sn-glycerol 3-phosphate | cytosol | 3.1.1.32 | - | -
Lysophospholipase L2 (2-acylglycerophosphotidate, n-C18:1) | H2O + 2-octadec-11-enoyl-sn-glycerol 3-phosphate -> H+ + Glycerol-3-phosphate + octadecenoate | cytosol | 3.1.1.5 | - | -
Phospholipase A2 (phosphatidate, n-C18:1) (periplasm) | H2O + 1,2-dioctadec-11-enoyl-sn-glycerol 3-phosphate -> H+ + octadecenoate + 1-octadec-11-enoyl-sn-glycerol 3-phosphate | cytosol | 3.1.1.4 | - | -
Lysophospholipase L1 (2-acylglycerophosphotidate, n-C18:1) (periplasm) | H2O + 1-octadec-11-enoyl-sn-glycerol 3-phosphate -> H+ + Glycerol-3-phosphate + octadecenoate | cytosol | 3.1.1.5 | - | -
CDP-diacylglycerol synthetase (n-C14:1) | CTP + 1,2-ditetradec-7-enoyl-sn-glycerol 3-phosphate <-> PPi + CDP-1,2-ditetradec-7-enoylglycerol | cytosol | 2.7.7.41 | - | -
Phosphatidylserine syntase (n-C14:1) | L-Serine + CDP-1,2-ditetradec-7-enoylglycerol -> CMP + H+ + phosphatidylserine ditetradec-7-enoyl | cytosol | 2.7.8.8 | - | -
Phosphatidylserine decarboxylase (n-C14:1) | 2 H+ + phosphatidylserine ditetradec-7-enoyl <-> CO2 + phosphatidylethanolamine ditetradec-7-enoyl | cytosol | 4.1.1.65 | - | -
Phospholipase A1 (phosphatidylethanolamine, n-C14:1) (periplasm) | H2O + phosphatidylethanolamine ditetradec-7-enoyl -> H+ + tetradecenoate + 2-Acyl-sn-glycero-3-phosphoethanolamine tetradec-7-enoyl | cytosol | 3.1.1.32 | - | -
Lysophospholipase L2 (2-acylglycerophosphoethanolamine, n-C14:1) | H2O + 2-Acyl-sn-glycero-3-phosphoethanolamine tetradec-7-enoyl -> H+ + Glycerophosphoethanolamine + tetradecenoate | cytosol | 3.1.1.5 | - | -
Phospholipase A2 (phosphatidylethanolamine, n-C14:1) (periplasm) | H2O + phosphatidylethanolamine ditetradec-7-enoyl -> H+ + tetradecenoate + 1-Acyl-sn-glycero-3-phosphoethanolamine tetradec-7-enoyl | cytosol | 3.1.1.4 | - | -
Lysophospholipase L1 (2-acylglycerophosphoethanolamine, n-C14:1) (periplasm) | H2O + 1-Acyl-sn-glycero-3-phosphoethanolamine tetradec-7-enoyl -> H+ + Glycerophosphoethanolamine + tetradecenoate | cytosol | 3.1.1.5 | - | -
Phospholipase A1 (phosphatidate, n-C14:1) (periplasm) | H2O + 1,2-ditetradec-7-enoyl-sn-glycerol 3-phosphate -> H+ + tetradecenoate + 2-tetradec-7-enoyl-sn-glycerol 3-phosphate | cytosol | 3.1.1.32 | - | -
Lysophospholipase L2 (2-acylglycerophosphotidate, n-C14:1) | H2O + 2-tetradec-7-enoyl-sn-glycerol 3-phosphate -> H+ + Glycerol-3-phosphate + tetradecenoate | cytosol | 3.1.1.5 | - | -